Organism: Tepidicella xavieri. Proteins placed by automatic annotation (unreviewed entries).

Member: anhydro-N-acetylmuramic acid kinase (EC 2.7.1.170). Genes: anmK (DFR43_10718, A0A4R6U9H0)
  1,6-anhydro-N-acetyl-beta-muramate + ATP + H2O = N-acetyl-D-muramate 6-phosphate + ADP + H(+) [RHEA:24952]

Pathway: 1,6-anhydro-N-acetylmuramate degradation (amino-sugar metabolism) in Tepidicella xavieri.
